Phospholipid metabolism in Aspergillus oryzae
Subsystem of Aor_draft (panAsp-GEM), a genome-scale metabolic model of Aspergillus oryzae. It holds 62 reactions and 37 genes.

1. Diacylglycerol pyrophosphate phosphatase (r1504), EC 3.1.3.-, 3.1.3.4
   diacylglycerol pyrophosphate => phosphatidate + phosphate  (cytoplasm)
   Genes: AO090023000308

2. Diacylglycerol pyrophosphate phosphatase (r1500), EC 3.1.3.-, 3.1.3.4
   phosphatidate => diglycerides + phosphate  (cytoplasm)
   Genes: AO090023000308

3. Ethanolaminephosphotransferase. (r1509), EC 2.7.8.1
   CDP-ethanolamine + diglycerides <=> CMP + phosphatidylethanolamines  (cytoplasm)
   Genes: AO090020000334;AO090020000333

4. Phospholipase A (r1541), EC 3.1.1.4, 3.1.1.32
   phosphatidylethanolamines + acyl-carrier protein => L-lysophosphatidylethanolamine + acyl-[acp] (for phospholipids)  (cytoplasm)
   Genes: AO090012000277

5. Glycerol-3-phosphate acyltransferase (r1496), EC 2.3.1.15
   sn-glycerol 3-phosphate + acyl-[acp] (for phospholipids) => 1-acyl-sn-glycerol 3-phosphate + acyl-carrier protein  (cytoplasm)
   Genes: AO090003001084

6. Phospholipase A (r1540), EC 3.1.1.4, 3.1.1.32
   phosphatidylcholines + acyl-carrier protein => lysophosphatidylcholine + acyl-[acp] (for phospholipids)  (cytoplasm)
   Genes: AO090012000277

7. Glycerol-3-phosphate acyltransferase (r1497), EC 2.3.1.15
   sn-glycerol 3-phosphate + acyl-[acp] (for phospholipids) => 1-acyl-sn-glycerol 3-phosphate + acyl-carrier protein  (cytoplasm)
   Genes: AO090701000835

8. 1-acylglycerol-3-phosphate acyltransferase (r1512), EC 2.3.1.51
   1-acyl-sn-glycerol 3-phosphate + acyl-[acp] (for phospholipids) => phosphatidate + acyl-carrier protein  (cytoplasm)
   Genes: AO090011000843

9. Diacylglycerol pyrophosphate phosphatase (r1501), EC 3.1.3.-, 3.1.3.4
   phosphatidate => diglycerides + phosphate  (cytoplasm)
   Genes: AO090012000871

10. Ethanolaminephosphotransferase. (r1510), EC 2.7.8.2
   CDP-choline + diglycerides => CMP + phosphatidylcholines  (cytoplasm)
   Genes: AO090020000334;AO090020000333

11. Phospholipase D (r1542), EC 3.1.4.4
   H2O + phosphatidylcholines => choline + phosphatidate  (cytoplasm)
   Genes: AO090005000433

12. Diacylglycerol pyrophosphate phosphatase (r1502), EC 3.1.3.-, 3.1.3.4
   phosphatidate => diglycerides + phosphate  (cytoplasm)
   Genes: AO090103000232

13. Diacylglycerol cholinephosphotransferase (r1511), EC 2.7.8.2
   CDP-choline + diglycerides => CMP + phosphatidylcholines  (cytoplasm)
   Genes: AO090005000648

14. Phospholipase D (r1543), EC 3.1.4.4
   H2O + phosphatidylcholines => choline + phosphatidate  (cytoplasm)
   Genes: AO090102000204

15. Diacylglycerol pyrophosphate phosphatase (r1503), EC 3.1.3.-, 3.1.3.4
   phosphatidate => diglycerides + phosphate  (cytoplasm)
   Genes: AO090023000636;AO090023000635

16. Phosphatidate cytidylyltransferase (r1513), EC 2.7.7.41
   CTP + phosphatidate <=> CDP-diacylglycerols + diphosphate  (cytoplasm)
   Genes: AO090012000953

17. Phosphatidate cytidylyltransferase (r1514), EC 2.7.7.41
   CTP + phosphatidate <=> CDP-diacylglycerols + diphosphate  (cytoplasm)
   Genes: AO090023000649;AO090023000648

18. Phosphatidylserine synthase (r1517), EC 2.7.8.8
   CDP-diacylglycerols + L-serine <=> CMP + phosphatidylserine  (cytoplasm)
   Genes: AO090009000203

19. Phosphatidylserine decarboxylase (r1521), EC 4.1.1.65
   phosphatidylserine => CO2 + phosphatidylethanolamines  (cytoplasm)
   Genes: AO090005001124

20. Phosphatidylethanolamine N-methyltransferase (r1554), EC 2.1.1.17
   phosphatidylethanolamines + S-adenosyl-L-methionine => phosphatidyl-N-methylethanolamines + S-adenosyl-L-homocysteine  (cytoplasm)
   Genes: AO090012000204;AO090012000203

21. Phospholipid methyltransferase (r1555), EC 2.1.1.71
   phosphatidyl-N-methylethanolamines + S-adenosyl-L-methionine => phosphatidyl-N-dimethylethanolamine + S-adenosyl-L-homocysteine  (cytoplasm)
   Genes: AO090005001620

22. Phospholipid methyltransferase (r1556), EC 2.1.1.71
   phosphatidyl-N-dimethylethanolamine + S-adenosyl-L-methionine => phosphatidylcholines + S-adenosyl-L-homocysteine  (cytoplasm)
   Genes: AO090005001620

23. Phospholipase D (r1544), EC 3.1.4.4
   H2O + phosphatidylcholines => choline + phosphatidate  (cytoplasm)
   Genes: AO090020000034

24. Spontaneous conversion (r1557)
   ammonium hydroxide + phosphatidate => H2O + phosphatidylamine  (cytoplasm)

25. Phospholipase D (r1545), EC 3.1.4.4
   H2O + phosphatidylcholines => choline + phosphatidate  (cytoplasm)

26. Phosphatidylserine decarboxylase (r1522), EC 4.1.1.65
   phosphatidylserine => CO2 + phosphatidylethanolamines  (cytoplasm)
   Genes: AO090012000733

27. Phosphatidylserine decarboxylase (r1525), EC 4.1.1.65
   phosphatidylserine => CO2 + phosphatidylethanolamines  (cytoplasm)

28. Phosphatidylinositol synthase (r1519), EC 2.7.8.11
   CDP-diacylglycerols + myo-inositol => CMP + 1-phosphatidyl-1D-myo-inositols  (cytoplasm)
   Genes: AO090003001013;AO090005001121

29. Phosphatidylinositol 3-kinase (r1528), EC 2.7.1.137
   ATP + 1-phosphatidyl-1D-myo-inositols => ADP + 1-phosphatidyl-1D-myo-inositol 3-phosphates  (cytoplasm)
   Genes: AO090011000608

30. Phosphatidylinositol-3,4,5-trisphosphate 3-phosphatase (r1532), EC 3.1.3.67
   H2O + 1-phosphatidyl-1D-myo-inositol 3-phosphates => 1-phosphatidyl-1D-myo-inositol 4,5-bisphosphates + phosphate  (cytoplasm)

31. Phosphoinositide phospholipase C (r1536), EC 3.1.4.11
   1-phosphatidyl-1D-myo-inositol 4,5-bisphosphates => diglycerides + 1D-myo-inositol 1,4,5-trisphosphate  (cytoplasm)
   Genes: AO090012000557

32. Phosphoinositide phospholipase C (r1537), EC 3.1.4.11
   1-phosphatidyl-1D-myo-inositol 4,5-bisphosphates => diglycerides + 1D-myo-inositol 1,4,5-trisphosphate  (cytoplasm)
   Genes: AO090005001492;AO090005001493

33. Phosphoinositide phospholipase C (r1538), EC 3.1.4.11
   1-phosphatidyl-1D-myo-inositol 4,5-bisphosphates => diglycerides + 1D-myo-inositol 1,4,5-trisphosphate  (cytoplasm)
   Genes: AO090005001492;AO090005001493

34. Phosphoinositide phospholipase C (r1539), EC 3.1.4.11
   1-phosphatidyl-1D-myo-inositol 4,5-bisphosphates => diglycerides + 1D-myo-inositol 1,4,5-trisphosphate  (cytoplasm)
   Genes: AO090003000530

35. Phosphatidylinositol 3-kinase (r1529), EC 2.7.1.137
   ATP + 1-phosphatidyl-1D-myo-inositols => ADP + 1-phosphatidyl-1D-myo-inositol 3-phosphates  (cytoplasm)
   Genes: AO090120000393;AO090120000392

36. Phosphatidylinositol 3-kinase (r1530), EC 2.7.1.137
   ATP + 1-phosphatidyl-1D-myo-inositols => ADP + 1-phosphatidyl-1D-myo-inositol 3-phosphates  (cytoplasm)
   Genes: AO090206000006

37. Phosphatidylinositol 3-kinase (r1531), EC 2.7.1.137
   ATP + 1-phosphatidyl-1D-myo-inositols => ADP + 1-phosphatidyl-1D-myo-inositol 3-phosphates  (cytoplasm)
   Genes: AO090020000426

38. Phosphatidylinositol 4-kinase (r1533), EC 2.7.1.67
   ATP + 1-phosphatidyl-1D-myo-inositols => ADP + 1-phosphatidyl-1D-myo-inositol 4-phosphates  (cytoplasm)
   Genes: AO090026000309;AO090026000314

39. Phosphatidylinositol-4-phosphate 5-kinase (r1535), EC 2.7.1.68
   ATP + 1-phosphatidyl-1D-myo-inositol 4-phosphates => ADP + 1-phosphatidyl-1D-myo-inositol 4,5-bisphosphates  (cytoplasm)
   Genes: AO090020000081

40. Phosphatidylinositol 4-kinase (r1534), EC 2.7.1.67
   ATP + 1-phosphatidyl-1D-myo-inositols => ADP + 1-phosphatidyl-1D-myo-inositol 4-phosphates  (cytoplasm)
   Genes: AO090026000840

41. Phosphatidylinositol synthase (r1520), EC 2.7.8.11
   CDP-diacylglycerols + myo-inositol => CMP + 1-phosphatidyl-1D-myo-inositols  (cytoplasm)
   Genes: AO090003001013;AO090005001121

42. Glycerol-3-phosphate acyltransferase (r1498), EC 2.3.1.15
   glycerone phosphate + acyl-[acp] (for phospholipids) => acylglycerone phosphates + acyl-carrier protein  (cytoplasm)
   Genes: AO090003001084

43. Acylglycerone-phosphate reductase (r1526), EC 1.1.1.101
   acylglycerone phosphates + NADPH => 1-acyl-sn-glycerol 3-phosphate + NADP(+)  (cytoplasm)
   Genes: AO090012000690

44. Acylglycerone-phosphate reductase (r1527), EC 1.1.1.101
   acylglycerone phosphates + NADPH => 1-acyl-sn-glycerol 3-phosphate + NADP(+)  (cytoplasm)
   Genes: AO090001000150

45. Glycerol-3-phosphate acyltransferase (r1499), EC 2.3.1.15
   glycerone phosphate + acyl-[acp] (for phospholipids) => acylglycerone phosphates + acyl-carrier protein  (cytoplasm)
   Genes: AO090701000835

46. Lysophospholipase (r1546), EC 3.1.1.5
   H2O + lysophosphatidylcholine => monocarboxylic acid anion + Glycerophosphocholine  (cytoplasm)
   Genes: AO090023000685;AO090701000473;AO090012000680

47. Lysophospholipase (r1547), EC 3.1.1.5
   H2O + lysophosphatidylcholine => monocarboxylic acid anion + Glycerophosphocholine  (cytoplasm)
   Genes: AO090023000685;AO090701000473;AO090012000680

48. Lysophospholipase (r1548), EC 3.1.1.5
   H2O + lysophosphatidylcholine => monocarboxylic acid anion + Glycerophosphocholine  (cytoplasm)
   Genes: AO090120000172

49. Lysophospholipase (r1549), EC 3.1.1.5
   H2O + lysophosphatidylcholine => monocarboxylic acid anion + Glycerophosphocholine  (cytoplasm)
   Genes: AO090023000685;AO090701000473;AO090012000680

50. Lysophospholipase (r1550), EC 3.1.1.5
   H2O + lysophosphatidylcholine => monocarboxylic acid anion + Glycerophosphocholine  (cytoplasm)
   Genes: AO090023000685;AO090701000473;AO090012000680

51. Lysophospholipase (r1551), EC 3.1.1.5
   H2O + lysophosphatidylcholine => monocarboxylic acid anion + Glycerophosphocholine  (cytoplasm)
   Genes: AO090023000685;AO090701000473;AO090012000680

52. Lysophospholipase (r1552), EC 3.1.1.5
   H2O + lysophosphatidylcholine => monocarboxylic acid anion + Glycerophosphocholine  (cytoplasm)
   Genes: AO090023000685;AO090701000473;AO090012000680

53. Lysophospholipase (r1553), EC 3.1.1.5
   H2O + lysophosphatidylcholine => monocarboxylic acid anion + Glycerophosphocholine  (cytoplasm)
   Genes: AO090102000492

54. Diacylglycerol pyrophosphate phosphatase (r1505), EC 3.1.3.-, 3.1.3.4
   diacylglycerol pyrophosphate => phosphatidate + phosphate  (cytoplasm)
   Genes: AO090023000636;AO090023000635

55. Phosphatidylglycerol phosphate phosphatase (r1506), EC 3.1.3.27
   phosphatidylglycerophosphate => phosphatidylglycerol + phosphate  (mitochondrion)

56. Phosphatidate cytidylyltransferase (r1515), EC 2.7.7.41
   CTP + phosphatidate <=> CDP-diacylglycerols + diphosphate  (mitochondrion)
   Genes: AO090012000953

57. CDP-diacylglycerol-glycerol-3-phosphate 3-phosphatidyltransferase (r1507), EC 2.7.8.5
   CDP-diacylglycerols + sn-glycerol 3-phosphate => cardiolipin + CMP  (mitochondrion)
   Genes: AO090701000187

58. CDP-diacylglycerol-glycerol-3-phosphate 3-phosphatidyltransferase (r1508), EC 2.7.8.5
   CDP-diacylglycerols + sn-glycerol 3-phosphate => cardiolipin + CMP  (mitochondrion)

59. Phosphatidate cytidylyltransferase (r1516), EC 2.7.7.41
   CTP + phosphatidate <=> CDP-diacylglycerols + diphosphate  (mitochondrion)
   Genes: AO090023000649;AO090023000648

60. Phosphatidylserine synthase (r1518), EC 2.7.8.8
   CDP-diacylglycerols + L-serine <=> CMP + phosphatidylserine  (mitochondrion)
   Genes: AO090009000203

61. Phosphatidylserine decarboxylase (r1523), EC 4.1.1.65
   phosphatidylserine => CO2 + phosphatidylethanolamines  (mitochondrion)
   Genes: AO090005001124

62. Phosphatidylserine decarboxylase (r1524), EC 4.1.1.65
   phosphatidylserine => CO2 + phosphatidylethanolamines  (mitochondrion)
   Genes: AO090012000733